A KEGG organism pathway
Organism: Enterobacter asburiae L1 (Prokaryotes > Bacteria > Enterobacteria > Enterobacter)
Derived from the reference map by orthology, which does not show that the pathway is active here.

[Genes]
  DI57_13445: heat shock protein 90 [K04079]
  DI57_00135: tRNA-Met [K14230]
  DI57_01255: tRNA-Met [K14230]
  DI57_01260: tRNA-Met [K14230]
  DI57_01265: tRNA-Met [K14230]
  DI57_12500: tRNA-Met [K14230]
  DI57_12520: tRNA-Met [K14230]
  DI57_21115: tRNA-Met [K14230]
  DI57_21705: tRNA-Met [K14230]
  dnaK (DI57_15205): molecular chaperone DnaK [K04043]
  groEL (DI57_16600): molecular chaperone GroEL [K04077; EC 5.6.1.7]
  DI57_06200: transporter [K07232; EC 4.3.2.7]

This pathway is Integrated stress response (ISR) signaling pathway - Enterobacter asburiae L1.
KEGG pathway eau04156
Class: Cellular Processes > Cell growth and death
